LPS core biosynthesis in Tritonibacter multivorans

Class: Bacterial outer membrane biogenesis. Proteins placed by automatic annotation (unreviewed entries).

Member: lipid IVA 3-deoxy-D-manno-octulosonic acid transferase (EC 2.4.99.12). Genes: waaA_2 (TRM7557_02856, A0A0P1GF26), waaA_1 (TRM7557_02359, A0A0P1GWI0)
  lipid IVA (E. coli) + CMP-3-deoxy-beta-D-manno-octulosonate = alpha-Kdo-(2->6)-lipid IVA (E. coli) + CMP + H(+) [RHEA:28066]
